A KEGG organism pathway
Organism: Bacillus rugosus (Prokaryotes > Bacteria > Bacilli > Bacillus)
The steps and any description are KEGG's general ones. This genome's genes are matched to them by orthology.

[Interactions and regulation (reference wiring, genes placed by orthology)]
- cheA activates cheY/M0696_09700 [cheY], cheB and cheV by phosphorylation.
- cheB activates and inhibits tlpC group (tlpC, mcpC, tlpB, mcpA, tlpA, mcpB, M0696_17000 [mcp]) by demethylation.
- tlpC group activates the complex of cheW + cheA.
- cheY/M0696_09700 [cheY] acts indirectly on the complex of fliY + fliM + fliG.
- cheY/M0696_09700 [cheY] dissociates from cheC.
- cheC binds cheD.
- cheD activates tlpC group.
- The complex of fliY + fliM + fliG acts indirectly on the complex of motA/motP + motB.
- cheR activates and inhibits tlpC group by methylation.
- fliY inhibits cheY/M0696_09700 [cheY] by dephosphorylation.
- D-Ribose activates rbsB.

[Genes]
- tlpC (M0696_01990): methyl-accepting chemotaxis protein TlpC [K03406]
- mcpC (M0696_07640): methyl-accepting chemotaxis protein McpC [K03406]
- M0696_17000: methyl-accepting chemotaxis protein [K03406]
- tlpB (M0696_15705): methyl-accepting chemotaxis protein TlpB [K03406]
- mcpA (M0696_15710): methyl-accepting chemotaxis protein [K03406]
- tlpA (M0696_15715): methyl-accepting chemotaxis protein TlpA [K03406]
- mcpB (M0696_15720): methyl-accepting chemotaxis protein McpB [K03406]
- rbsB (M0696_18240): ribose ABC transporter substrate-binding protein RbsB [K10439]
- cheA (M0696_08900): chemotaxis protein CheA [K03407; EC 2.7.13.3]
- cheW (M0696_08905): chemotaxis protein CheW [K03408]
- M0696_09700: response regulator [K03413]
- cheY (M0696_08850): chemotaxis protein CheY [K03413]
- cheC (M0696_08910): CheY-P phosphatase CheC [K03410]
- cheB (M0696_08895): protein-glutamate O-methylesterase CheB [K03412; EC 3.1.1.61, 3.5.1.44]
- cheV (M0696_07680): chemotaxis protein CheV [K03415]
- cheD (M0696_08915): chemoreceptor glutamine deamidase CheD [K03411; EC 3.5.1.44]
- cheR (M0696_11220): protein-glutamate O-methyltransferase CheR [K00575; EC 2.1.1.80]
- fliG (M0696_08790): flagellar motor switch protein FliG [K02410]
- fliM (M0696_08840): flagellar motor switch protein FliM [K02416]
- fliY (M0696_08845): flagellar motor switch phosphatase FliY [K02417]
- motA (M0696_07485): flagellar motor stator protein MotA [K02556]
- motP (M0696_14830): flagellar motor protein MotP [K02556]
- motB (M0696_07480): flagellar motor protein MotB [K02557]

Name of this pathway: Bacterial chemotaxis - Bacillus rugosus
KEGG pathway bry02030
Class: Cellular Processes > Cell motility
